Molybdopterin biosynthesis in Kluyvera georgiana ATCC 51603

Class: Cofactor biosynthesis. Proteins placed by automatic annotation (unreviewed entries).

Member: molybdopterin synthase (EC 2.8.1.12). Genes: M989_04127 (A0A1B7JFS4)
  2 [molybdopterin-synthase sulfur-carrier protein]-C-terminal-Gly-aminoethanethioate + cyclic pyranopterin phosphate + H2O = molybdopterin + 2 [molybdopterin-synthase sulfur-carrier protein]-C-terminal Gly-Gly + 2 H(+) [RHEA:26333]
Member: molybdopterin adenylyltransferase (EC 2.7.7.75). Genes: M989_03420 (A0A1B7JNW2)
  molybdopterin + ATP + H(+) = adenylyl-molybdopterin + diphosphate [RHEA:31331]
Member: molybdopterin molybdotransferase (EC 2.10.1.1). Genes: M989_04169 (A0A1B7JE75)
  adenylyl-molybdopterin + molybdate = Mo-molybdopterin + AMP + H(+) [RHEA:35047]
Member: GTP 3',8-cyclase (EC 4.1.99.22). Genes: moaA (M989_04123, A0A1B7JET4)
  GTP + AH2 + S-adenosyl-L-methionine = (8S)-3',8-cyclo-7,8-dihydroguanosine 5'-triphosphate + 5'-deoxyadenosine + L-methionine + A + H(+) [RHEA:49576]
Member: cyclic pyranopterin monophosphate synthase (EC 4.6.1.17). Genes: moaC (M989_04125, A0A1B7JES1)
  (8S)-3',8-cyclo-7,8-dihydroguanosine 5'-triphosphate = cyclic pyranopterin phosphate + diphosphate [RHEA:49580]
Other members. Genes: M989_04124 (A0A1B7JEU6), M989_04126 (A0A1B7JEW1)
